One subsystem of EMBL GEMs Thalassobius maritimus DSM 28223, a genome-scale metabolic model of Thalassobius maritimus DSM 28223: 10 reactions and 10 genes.
The model file names no subsystems; reactions are grouped by the subsystem or pathway that their identifiers have in BiGG, VMH, KEGG or MetaCyc, so a group may be only a fragment of its pathway.

1. Oxoglutarate dehydrogenase (dihydrolipoamide S-succinyltransferase), EC 2.3.1.61
   CoA + S Succinyldihydrolipoamide → Succinyl-CoA + Dihydrolipoamide  (cytosol)
   Genes: WP_072793179.1

2. Succinyl-CoA synthetase (ADP-forming), EC 6.2.1.5
   ATP + CoA + Succinate ⇌ ADP + Phosphate + Succinyl-CoA  (cytosol)
   Genes: WP_072793182.1 and WP_072793184.1

3. Fumarase, EC 4.2.1.2
   Fumarate + H2O ⇌ L-Malate  (cytosol)
   Genes: WP_072789621.1

4. Malate dehydrogenase, EC 1.1.1.37
   L-Malate + NAD+ ⇌ H+ + NADH + Oxaloacetate  (cytosol)
   Genes: WP_072793185.1

5. Citrate synthase, EC 2.3.3.3
   Acetyl-CoA + H2O + Oxaloacetate → Citrate + CoA + H+  (cytosol)
   Genes: WP_072790274.1

6. Aconitase, EC 4.2.1.3
   Citrate ⇌ Isocitrate  (cytosol)
   Genes: WP_072790580.1

7. Aconitase (half-reaction B, Isocitrate hydro-lyase), EC 4.2.1.3
   Cis-Aconitate + H2O ⇌ Isocitrate  (cytosol)
   Genes: WP_072790580.1

8. Isocitrate dehydrogenase (NADP), EC 1.1.1.42
   Isocitrate + NADP+ ⇌ 2-Oxoglutarate + CO2 + NADPH  (cytosol)
   Genes: WP_072794116.1

9. 2-Oxogluterate dehydrogenase, EC 2.3.1.61
   2-Oxoglutarate + CoA + NAD+ → CO2 + NADH + Succinyl-CoA  (cytosol)
   Genes: WP_072793179.1 and WP_072793180.1 and WP_072793648.1

10. Aconitase (half-reaction A, Citrate hydro-lyase), EC 4.2.1.3
   Citrate ⇌ Cis-Aconitate + H2O  (cytosol)
   Genes: WP_072790580.1

Genes: WP_072790580.1, WP_072793179.1, WP_072793180.1, WP_072793648.1, WP_072790274.1, WP_072789621.1, WP_072794116.1, WP_072793185.1, WP_072793182.1, WP_072793184.1

Subsystem: Citric Acid Cycle